Organism: Hordeum vulgare
Source: MapMan bin assignment (PLAZA 5.0)

Genes assigned to this bin (1):
- Horvu_MOREX_5H01G659200

MapMan bin: Coenzyme metabolism > chlorophyll metabolism > chlorophyll biosynthesis > magnesium-chelatase complex > component CHLD
Identifier: 7.13.1.1.1
Parent bin: Coenzyme metabolism > chlorophyll metabolism > chlorophyll biosynthesis > magnesium-chelatase complex
